Photosynthesis > photophosphorylation > photosystem I > PS-I complex > component PsaF
Anthoceros agrestis, MapMan bin assignment (PLAZA 5.0)

Identifier: 1.1.4.2.6
Parent bin: Photosynthesis > photophosphorylation > photosystem I > PS-I complex

Genes assigned to this bin (1):
- AagrBONN_evm.TU.Sc2ySwM_344.4326
